Organism: Chitinophaga eiseniae. Proteins placed by automatic annotation (unreviewed entries).

Sub-pathway: (S)-malate from fumarate
Step 1 of 1: fumarate hydratase (EC 4.2.1.2). Genes: fumC (SAMN04488128_102692, A0A1T4QYZ2), fumC (HGH91_12250, A0A847SI28)
  (S)-malate = fumarate + H2O [RHEA:12460]

Sub-pathway: oxaloacetate from (S)-malate (quinone route)
Step 1 of 1: malate dehydrogenase (quinone) (EC 1.1.5.4). Genes: mqo (SAMN04488128_102441, A0A1T4QLF4), mqo (HGH91_13485, A0A847SHM1)
  (S)-malate + a quinone = a quinol + oxaloacetate [RHEA:46012]

Sub-pathway: isocitrate from oxaloacetate
Step 2 of 2: aconitate hydratase (EC 4.2.1.3). Genes: SAMN04488128_101808 (A0A1T4LU62), SAMN04488128_105205 (A0A1T4TJC9), HGH91_14895 (A0A847SJI4), acnA (HGH91_23075, A0A847SUV6)
  citrate = D-threo-isocitrate [RHEA:10336]

Sub-pathway: succinate from succinyl-CoA (ligase route)
Step 1 of 1: succinate--CoA ligase (ADP-forming) (EC 6.2.1.5); succinate--CoA ligase (GDP-forming) (EC 6.2.1.4). Genes: sucD (SAMN04488128_1021692, A0A1T4S264), sucC (SAMN04488128_10537, A0A1T4TGP8), sucC (HGH91_15610, A0A847S9Z5), sucD (HGH91_07605, A0A847SHI1)
  succinate + ATP + CoA = succinyl-CoA + ADP + phosphate [RHEA:17661]
  GTP + succinate + CoA = succinyl-CoA + GDP + phosphate [RHEA:22120]

Not placed at a step:
Other members. Genes: SAMN04488128_102216 (A0A1T4Q8L8), HGH91_16935 (A0A847SAT4)

Pathway: tricarboxylic acid cycle (carbohydrate metabolism) in Chitinophaga eiseniae.
